Transport, Inner Membrane in Erythrobacter luteus KA37
Subsystem of EMBL GEMs Erythrobacter luteus KA37, a genome-scale metabolic model of Erythrobacter luteus KA37. It holds 95 reactions and 20 genes.
The model file names no subsystems; reactions are grouped by the subsystem or pathway that their identifiers have in BiGG, VMH, KEGG or MetaCyc, so a group may be only a fragment of its pathway.

- 2-Acyl-sn-glycero-3-phosphoethanolamine (n-C12:0) [periplasm] -> 2-Acyl-sn-glycero-3-phosphoethanolamine (n-C12:0) [cytosol]. 2-Acyl-sn-glycero-3-phosphoethanolamine (n-C12:0) transporter via facilitated diffusion (periplasm), no gene assigned.
- 2-Acyl-sn-glycero-3-phosphoethanolamine (n-C14:0) [periplasm] -> 2-Acyl-sn-glycero-3-phosphoethanolamine (n-C14:0) [cytosol]. 2-Acyl-sn-glycero-3-phosphoethanolamine (n-C14:0) transporter via facilitated diffusion (periplasm), no gene assigned.
- 2-Acyl-sn-glycero-3-phosphoethanolamine (n-C14:1) [periplasm] -> 2-Acyl-sn-glycero-3-phosphoethanolamine (n-C14:1) [cytosol]. 2-Acyl-sn-glycero-3-phosphoethanolamine (n-C14:1) transporter via facilitated diffusion (periplasm), no gene assigned.
- 2-Acyl-sn-glycero-3-phosphoethanolamine (n-C16:0) [periplasm] -> 2-Acyl-sn-glycero-3-phosphoethanolamine (n-C16:0) [cytosol]. 2-Acyl-sn-glycero-3-phosphoethanolamine (n-C16:0) transporter via facilitated diffusion (periplasm), no gene assigned.
- 2-Acyl-sn-glycero-3-phosphoethanolamine (n-C16:1) [periplasm] -> 2-Acyl-sn-glycero-3-phosphoethanolamine (n-C16:1) [cytosol]. 2-Acyl-sn-glycero-3-phosphoethanolamine (n-C16:1) transporter via facilitated diffusion (periplasm), no gene assigned.
- 2-Acyl-sn-glycero-3-phosphoethanolamine (n-C18:1) [periplasm] -> 2-Acyl-sn-glycero-3-phosphoethanolamine (n-C18:1) [cytosol]. 2-Acyl-sn-glycero-3-phosphoethanolamine (n-C18:1) transporter via facilitated diffusion (periplasm), no gene assigned.
- 2-Acyl-sn-glycero-3-phosphoglycerol (n-C12:0) [periplasm] -> 2-Acyl-sn-glycero-3-phosphoglycerol (n-C12:0) [cytosol]. 2-Acyl-sn-glycero-3-phosphoglycerol (n-C12:0) transporter via facilitated diffusion (periplasm), no gene assigned.
- 2-Acyl-sn-glycero-3-phosphoglycerol (n-C14:0) [periplasm] -> 2-Acyl-sn-glycero-3-phosphoglycerol (n-C14:0) [cytosol]. 2-Acyl-sn-glycero-3-phosphoglycerol (n-C14:0) transporter via facilitated diffusion (periplasm), no gene assigned.
- 2-Acyl-sn-glycero-3-phosphoglycerol (n-C14:1) [periplasm] -> 2-Acyl-sn-glycero-3-phosphoglycerol (n-C14:1) [cytosol]. 2-Acyl-sn-glycero-3-phosphoglycerol (n-C14:1) transporter via facilitated diffusion (periplasm), no gene assigned.
- 2-Acyl-sn-glycero-3-phosphoglycerol (n-C16:0) [periplasm] -> 2-Acyl-sn-glycero-3-phosphoglycerol (n-C16:0) [cytosol]. 2-Acyl-sn-glycero-3-phosphoglycerol (n-C16:0) transporter via facilitated diffusion (periplasm), no gene assigned.
- 2-Acyl-sn-glycero-3-phosphoglycerol (n-C16:1) [periplasm] -> 2-Acyl-sn-glycero-3-phosphoglycerol (n-C16:1) [cytosol]. 2-Acyl-sn-glycero-3-phosphoglycerol (n-C16:1) transporter via facilitated diffusion (periplasm), no gene assigned.
- 2-Acyl-sn-glycero-3-phosphoglycerol (n-C18:0) [periplasm] -> 2-Acyl-sn-glycero-3-phosphoglycerol (n-C18:0) [cytosol]. 2-Acyl-sn-glycero-3-phosphoglycerol (n-C18:0) transporter via facilitated diffusion (periplasm), no gene assigned.
- 2-Acyl-sn-glycero-3-phosphoglycerol (n-C18:1) [periplasm] -> 2-Acyl-sn-glycero-3-phosphoglycerol (n-C18:1) [cytosol]. 2-Acyl-sn-glycero-3-phosphoglycerol (n-C18:1) transporter via facilitated diffusion (periplasm), no gene assigned.
- H+ [periplasm] + 2-Dehydro-D-gluconate [periplasm] -> H+ [cytosol] + 2-Dehydro-D-gluconate [cytosol]. 2DHGLCNkt tpp, no gene assigned.
- H+ [periplasm] + 3,4-Dihydroxybenzoate [periplasm] <-> H+ [cytosol] + 3,4-Dihydroxybenzoate [cytosol]. 3,4DHBZ1t LPAREN pp RPAREN, no gene assigned.
- 3,4-Dihydroxy-trans-cinnamate [periplasm] <-> 3,4-Dihydroxy-trans-cinnamate [cytosol]. DHCINM transport via diffusion   periplasm, no gene assigned.
- H+ [periplasm] + 4-Hydroxybenzaldehyde [periplasm] -> H+ [cytosol] + 4-Hydroxybenzaldehyde [cytosol]. 4-hydroxybenzoaldehyde transport in via proton symport  (periplasm), no gene assigned.
- H+ [periplasm] + 4-Hydroxyphenylacetate [periplasm] -> H+ [cytosol] + 4-Hydroxyphenylacetate [cytosol]. 4 hydroxyphenylacetate transport in via proton symport periplasm, encoded by WP_047003355.1.
- Acetate [periplasm] + H+ [periplasm] <-> Acetate [cytosol] + H+ [cytosol]. Acetate reversible transport via proton symport (periplasm), encoded by WP_047004752.1.
- L-Aspartate [periplasm] + 2 H+ [periplasm] -> L-Aspartate [cytosol] + 2 H+ [cytosol]. Aspartate transport via proton symport (2 H) (periplasm), encoded by WP_047004752.1.
- L-Aspartate [periplasm] + H+ [periplasm] -> L-Aspartate [cytosol] + H+ [cytosol]. L-aspartate transport in via proton symport (periplasm), encoded by WP_047003682.1.
- H+ [periplasm] + Benzyl alcohol [periplasm] -> H+ [cytosol] + Benzyl alcohol [cytosol]. Benzyl alcohol transport in via proton symport (periplasm), no gene assigned.
- H+ [periplasm] + Benzoate [periplasm] -> H+ [cytosol] + Benzoate [cytosol]. Benzoate transport in via proton symport (periplasm), encoded by WP_047004752.1.
- CO2 [periplasm] <-> CO2 [cytosol]. CO2 transporter via diffusion (periplasm), spontaneous (no gene).
- Coniferol [periplasm] <-> Coniferol [cytosol]. Conyferyl alcohol transport via diffusion   periplasm, no gene assigned.
- L-Carnitine [periplasm] + H+ [periplasm] <-> L-Carnitine [cytosol] + H+ [cytosol]. L-carnitine outward transport (H+ antiport), encoded by WP_047002947.1.
- D-Alanine [periplasm] + H+ [periplasm] -> D-Alanine [cytosol] + H+ [cytosol]. D-alanine transport in via proton symport (periplasm), no gene assigned.
- ATP [cytosol] + Coenzyme A [cytosol] + H+ [periplasm] + Isobutyrate [periplasm] -> AMP [cytosol] + H+ [cytosol] + Diphosphate [cytosol] + Isobutyryl-CoA [cytosol]. Fatty-acid--CoA ligase (isobutanoate transport via vectoral Co-A coupling), encoded by WP_047002811.1.
- ATP [cytosol] + Coenzyme A [cytosol] + Butyrate (n-C4:0) [periplasm] + H+ [periplasm] -> AMP [cytosol] + Butanoyl-CoA [cytosol] + H+ [cytosol] + Diphosphate [cytosol]. Fatty-acid--CoA ligase (butanoate transport via vectoral Co-A coupling), encoded by WP_047002811.1.
- ATP [cytosol] + Coenzyme A [cytosol] + H+ [periplasm] + 3-Methylbutanoic acid [periplasm] -> AMP [cytosol] + H+ [cytosol] + Diphosphate [cytosol] + Isovaleryl-CoA [cytosol]. Fatty-acid--CoA ligase (isovalerate transport via vectoral Co-A coupling), encoded by WP_047002811.1.
- GTP [cytosol] + H2O [cytosol] + Fe2+ [periplasm] -> Fe2+ [cytosol] + GDP [cytosol] + H+ [cytosol] + Phosphate [cytosol]. Iron (II) transport via ABC system (GTP) (periplasm), encoded by WP_047002965.1.
- GTP [cytosol] + H2O [cytosol] + Fe3+ [periplasm] -> Fe3+ [cytosol] + GDP [cytosol] + H+ [cytosol] + Phosphate [cytosol]. Iron (III) transport via ABC system (GTP) (periplasm), encoded by WP_047002965.1.
- ATP [cytosol] + Enterochelin [cytosol] + H2O [cytosol] -> ADP [cytosol] + H+ [cytosol] + Phosphate [cytosol] + Enterochelin [periplasm]. Enterochelin transport2 via ABC system periplasm, encoded by WP_047002343.1.
- Fumarate [periplasm] + 2 H+ [periplasm] -> Fumarate [cytosol] + 2 H+ [cytosol]. Fumarate transport via proton symport (2 H) (periplasm), encoded by WP_047004752.1.
- D-Galacturonate [periplasm] + H+ [periplasm] <-> D-Galacturonate [cytosol] + H+ [cytosol]. D-galacturonate transport via proton symport, reversible (periplasm), encoded by WP_047003620.1.
- D-Glucose [periplasm] + H+ [periplasm] -> D-Glucose [cytosol] + H+ [cytosol]. D-glucose transport in via proton symport (periplasm), encoded by WP_047002348.1.
- D-Glucuronate [periplasm] + H+ [periplasm] <-> D-Glucuronate [cytosol] + H+ [cytosol]. D-glucuronate transport via proton symport, reversible (periplasm), encoded by WP_047003620.1.
- L-Glutamate [periplasm] + H+ [periplasm] <-> L-Glutamate [cytosol] + H+ [cytosol]. L-glutamate transport via proton symport, reversible (periplasm), encoded by WP_047003682.1.
- Glycerol [cytosol] <-> Glycerol [periplasm]. Glycerol transport via channel (periplasm), spontaneous (no gene).
- H2O [periplasm] <-> H2O [cytosol]. H2O transport via diffusion (periplasm), spontaneous (no gene).
- H2 [periplasm] <-> H2 [cytosol]. Hydrogen transport diffusion (periplasm), spontaneous (no gene).
- 2 H+ [periplasm] + D-Malate [periplasm] -> 2 H+ [cytosol] + D-Malate [cytosol]. D-Malate transport via proton symport (2 H) (periplasm), encoded by WP_047004752.1.
- 2 H+ [periplasm] + L-Malate [periplasm] -> 2 H+ [cytosol] + L-Malate [cytosol]. Malate transport via proton symport (2 H) (periplasm), encoded by WP_047004752.1.
- Methanol [periplasm] <-> Methanol [cytosol]. Methanol reversible transport via diffusion (periplasm), spontaneous (no gene).
- 2 H+ [periplasm] + Oxaloacetate [periplasm] -> 2 H+ [cytosol] + Oxaloacetate [cytosol]. Oxaloacetate transport via proton symport 2 H  periplasm, encoded by WP_047004752.1.
- 2 H+ [periplasm] + Orotate [periplasm] -> 2 H+ [cytosol] + Orotate [cytosol]. Orotate transport via proton symport (2 H) (periplasm), encoded by WP_047004752.1.
- ATP [cytosol] + H2O [cytosol] + 1,2-didodecanoyl-sn-glycerol 3-phosphate [cytosol] -> ADP [cytosol] + H+ [cytosol] + Phosphate [cytosol] + 1,2-didodecanoyl-sn-glycerol 3-phosphate [periplasm]. Phosphatidate transport via ABC system (n-C12:0, periplasm), encoded by WP_047003856.1 or WP_047004613.1.
- ATP [cytosol] + H2O [cytosol] + 1,2-ditetradecanoyl-sn-glycerol 3-phosphate [cytosol] -> ADP [cytosol] + H+ [cytosol] + Phosphate [cytosol] + 1,2-ditetradecanoyl-sn-glycerol 3-phosphate [periplasm]. Phosphatidate transport via ABC system (n-C14:0, periplasm), encoded by WP_047003856.1 or WP_047004613.1.
- ATP [cytosol] + H2O [cytosol] + 1,2-ditetradec-7-enoyl-sn-glycerol 3-phosphate [cytosol] -> ADP [cytosol] + H+ [cytosol] + Phosphate [cytosol] + 1,2-ditetradec-7-enoyl-sn-glycerol 3-phosphate [periplasm]. Phosphatidate transport via ABC system (n-C14:1, periplasm), encoded by WP_047003856.1 or WP_047004613.1.
- ATP [cytosol] + H2O [cytosol] + 1,2-dihexadecanoyl-sn-glycerol 3-phosphate [cytosol] -> ADP [cytosol] + H+ [cytosol] + Phosphate [cytosol] + 1,2-dihexadecanoyl-sn-glycerol 3-phosphate [periplasm]. Phosphatidate transport via ABC system (n-C16:0, periplasm), encoded by WP_047003856.1 or WP_047004613.1.
- ATP [cytosol] + H2O [cytosol] + 1,2-dihexadec-9-enoyl-sn-glycerol 3-phosphate [cytosol] -> ADP [cytosol] + H+ [cytosol] + Phosphate [cytosol] + 1,2-dihexadec-9-enoyl-sn-glycerol 3-phosphate [periplasm]. Phosphatidate transport via ABC system (n-C16:1, periplasm), encoded by WP_047003856.1 or WP_047004613.1.
- ATP [cytosol] + H2O [cytosol] + 1,2-dioctadecanoyl-sn-glycerol 3-phosphate [cytosol] -> ADP [cytosol] + H+ [cytosol] + Phosphate [cytosol] + 1,2-dioctadecanoyl-sn-glycerol 3-phosphate [periplasm]. Phosphatidate transport via ABC system (n-C18:0, periplasm), encoded by WP_047003856.1 or WP_047004613.1.
- ATP [cytosol] + H2O [cytosol] + 1,2-dioctadec-11-enoyl-sn-glycerol 3-phosphate [cytosol] -> ADP [cytosol] + H+ [cytosol] + Phosphate [cytosol] + 1,2-dioctadec-11-enoyl-sn-glycerol 3-phosphate [periplasm]. Phosphatidate transport via ABC system (n-C18:1, periplasm), encoded by WP_047003856.1 or WP_047004613.1.
- ATP [cytosol] + H2O [cytosol] + Phosphatidylethanolamine (didodecanoyl, n-C12:0) [cytosol] -> ADP [cytosol] + H+ [cytosol] + Phosphate [cytosol] + Phosphatidylethanolamine (didodecanoyl, n-C12:0) [periplasm]. Phosphatidylethanolamine transport via ABC system (n-C12:0, periplasm), encoded by WP_047003856.1 or WP_047004613.1.
- ATP [cytosol] + H2O [cytosol] + Phosphatidylethanolamine (ditetradecanoyl, n-C14:0) [cytosol] -> ADP [cytosol] + H+ [cytosol] + Phosphate [cytosol] + Phosphatidylethanolamine (ditetradecanoyl, n-C14:0) [periplasm]. Phosphatidylethanolamine transport via ABC system (n-C14:0, periplasm), encoded by WP_047003856.1 or WP_047004613.1.
- ATP [cytosol] + H2O [cytosol] + Phosphatidylethanolamine (ditetradec-7-enoyl, n-C14:1) [cytosol] -> ADP [cytosol] + H+ [cytosol] + Phosphate [cytosol] + Phosphatidylethanolamine (ditetradec-7-enoyl, n-C14:1) [periplasm]. Phosphatidylethanolamine transport via ABC system (n-C14:1, periplasm), encoded by WP_047003856.1 or WP_047004613.1.
- ATP [cytosol] + H2O [cytosol] + Phosphatidylethanolamine (dihexadecanoyl, n-C16:0) [cytosol] -> ADP [cytosol] + H+ [cytosol] + Phosphate [cytosol] + Phosphatidylethanolamine (dihexadecanoyl, n-C16:0) [periplasm]. Phosphatidylethanolamine transport via ABC system (n-C16:0, periplasm), encoded by WP_047003856.1 or WP_047004613.1.
- ATP [cytosol] + H2O [cytosol] + Phosphatidylethanolamine (dihexadec-9enoyl, n-C16:1) [cytosol] -> ADP [cytosol] + H+ [cytosol] + Phosphate [cytosol] + Phosphatidylethanolamine (dihexadec-9enoyl, n-C16:1) [periplasm]. Phosphatidylethanolamine transport via ABC system (n-C16:1, periplasm), encoded by WP_047003856.1 or WP_047004613.1.
- ATP [cytosol] + H2O [cytosol] + Phosphatidylethanolamine (dioctadecanoyl, n-C18:0) [cytosol] -> ADP [cytosol] + H+ [cytosol] + Phosphate [cytosol] + Phosphatidylethanolamine (dioctadecanoyl, n-C18:0) [periplasm]. Phosphatidylethanolamine transport via ABC system (n-C18:0, periplasm), encoded by WP_047003856.1 or WP_047004613.1.
- ATP [cytosol] + H2O [cytosol] + Phosphatidylethanolamine (dioctadec-11-enoyl, n-C18:1) [cytosol] -> ADP [cytosol] + H+ [cytosol] + Phosphate [cytosol] + Phosphatidylethanolamine (dioctadec-11-enoyl, n-C18:1) [periplasm]. Phosphatidylethanolamine transport via ABC system (n-C18:1, periplasm), encoded by WP_047003856.1 or WP_047004613.1.
- ATP [cytosol] + H2O [cytosol] + Phosphatidylglycerol (didodecanoyl, n-C12:0) [cytosol] -> ADP [cytosol] + H+ [cytosol] + Phosphate [cytosol] + Phosphatidylglycerol (didodecanoyl, n-C12:0) [periplasm]. Phosphatidylglycerol transport via ABC system (n-C12:0, periplasm), encoded by WP_047003856.1 or WP_047004613.1.
- ATP [cytosol] + H2O [cytosol] + Phosphatidylglycerol (ditetradecanoyl, n-C14:0) [cytosol] -> ADP [cytosol] + H+ [cytosol] + Phosphate [cytosol] + Phosphatidylglycerol (ditetradecanoyl, n-C14:0) [periplasm]. Phosphatidylglycerol transport via ABC system (n-C14:0, periplasm), encoded by WP_047003856.1 or WP_047004613.1.
- ATP [cytosol] + H2O [cytosol] + Phosphatidylglycerol (ditetradec-7-enoyl, n-C14:1) [cytosol] -> ADP [cytosol] + H+ [cytosol] + Phosphate [cytosol] + Phosphatidylglycerol (ditetradec-7-enoyl, n-C14:1) [periplasm]. Phosphatidylglycerol transport via ABC system (n-C14:1, periplasm), encoded by WP_047003856.1 or WP_047004613.1.
- ATP [cytosol] + H2O [cytosol] + Phosphatidylglycerol (dihexadecanoyl, n-C16:0) [cytosol] -> ADP [cytosol] + H+ [cytosol] + Phosphate [cytosol] + Phosphatidylglycerol (dihexadecanoyl, n-C16:0) [periplasm]. Phosphatidylglycerol transport via ABC system (n-C16:0, periplasm), encoded by WP_047003856.1 or WP_047004613.1.
- ATP [cytosol] + H2O [cytosol] + Phosphatidylglycerol (dihexadec-9-enoyl, n-C16:1) [cytosol] -> ADP [cytosol] + H+ [cytosol] + Phosphate [cytosol] + Phosphatidylglycerol (dihexadec-9-enoyl, n-C16:1) [periplasm]. Phosphatidylglycerol transport via ABC system (n-C16:1, periplasm), encoded by WP_047003856.1 or WP_047004613.1.
- ATP [cytosol] + H2O [cytosol] + Phosphatidylglycerol (dioctadecanoyl, n-C18:0) [cytosol] -> ADP [cytosol] + H+ [cytosol] + Phosphate [cytosol] + Phosphatidylglycerol (dioctadecanoyl, n-C18:0) [periplasm]. Phosphatidylglycerol transport via ABC system (n-C18:0, periplasm), encoded by WP_047003856.1 or WP_047004613.1.
- ATP [cytosol] + H2O [cytosol] + Phosphatidylglycerol (dioctadec-11-enoyl, n-C18:1) [cytosol] -> ADP [cytosol] + H+ [cytosol] + Phosphate [cytosol] + Phosphatidylglycerol (dioctadec-11-enoyl, n-C18:1) [periplasm]. Phosphatidylglycerol transport via ABC system (n-C18:1, periplasm), encoded by WP_047003856.1 or WP_047004613.1.
- ATP [cytosol] + H2O [cytosol] + Phosphatidylglycerophosphate (didodecanoyl, n-C12:0) [cytosol] -> ADP [cytosol] + H+ [cytosol] + Phosphate [cytosol] + Phosphatidylglycerophosphate (didodecanoyl, n-C12:0) [periplasm]. Phosphatidylglycerophosphate transport via ABC system (n-C12:0, periplasm), encoded by WP_047003856.1 or WP_047004613.1.
- ATP [cytosol] + H2O [cytosol] + Phosphatidylglycerophosphate (ditetradecanoyl, n-C14:0) [cytosol] -> ADP [cytosol] + H+ [cytosol] + Phosphate [cytosol] + Phosphatidylglycerophosphate (ditetradecanoyl, n-C14:0) [periplasm]. Phosphatidylglycerophosphate transport via ABC system (n-C14:0, periplasm), encoded by WP_047003856.1 or WP_047004613.1.
- ATP [cytosol] + H2O [cytosol] + Phosphatidylglycerophosphate (ditetradec-7-enoyl, n-C14:1) [cytosol] -> ADP [cytosol] + H+ [cytosol] + Phosphate [cytosol] + Phosphatidylglycerophosphate (ditetradec-7-enoyl, n-C14:1) [periplasm]. Phosphatidylglycerophosphate transport via ABC system (n-C14:1, periplasm), encoded by WP_047003856.1 or WP_047004613.1.
- ATP [cytosol] + H2O [cytosol] + Phosphatidylglycerophosphate (dihexadecanoyl, n-C16:0) [cytosol] -> ADP [cytosol] + H+ [cytosol] + Phosphate [cytosol] + Phosphatidylglycerophosphate (dihexadecanoyl, n-C16:0) [periplasm]. Phosphatidylglycerophosphate transport via ABC system (n-C16:0, periplasm), encoded by WP_047003856.1 or WP_047004613.1.
- ATP [cytosol] + H2O [cytosol] + Phosphatidylglycerophosphate (dihexadec-9-enoyl, n-C16:1) [cytosol] -> ADP [cytosol] + H+ [cytosol] + Phosphate [cytosol] + Phosphatidylglycerophosphate (dihexadec-9-enoyl, n-C16:1) [periplasm]. Phosphatidylglycerophosphate transport via ABC system (n-C16:1, periplasm), encoded by WP_047003856.1 or WP_047004613.1.
- ATP [cytosol] + H2O [cytosol] + Phosphatidylglycerophosphate (dioctadecanoyl, n-C18:0) [cytosol] -> ADP [cytosol] + H+ [cytosol] + Phosphate [cytosol] + Phosphatidylglycerophosphate (dioctadecanoyl, n-C18:0) [periplasm]. Phosphatidylglycerophosphate transport via ABC system (n-C18:0, periplasm), encoded by WP_047003856.1 or WP_047004613.1.
- ATP [cytosol] + H2O [cytosol] + Phosphatidylglycerophosphate (dioctadec-11-enoyl, n-C18:1) [cytosol] -> ADP [cytosol] + H+ [cytosol] + Phosphate [cytosol] + Phosphatidylglycerophosphate (dioctadec-11-enoyl, n-C18:1) [periplasm]. Phosphatidylglycerophosphate transport via ABC system (n-C18:1, periplasm), encoded by WP_047003856.1 or WP_047004613.1.
- H2O [cytosol] + Diphosphate [cytosol] -> 2 Phosphate [cytosol] + H+ [periplasm]. Inorganic diphosphatase (one proton translocation) (periplasm) (EC 3.6.1.1), encoded by WP_047002544.1.
- Sodium [periplasm] + Propionate (n-C3:0) [periplasm] -> Sodium [cytosol] + Propionate (n-C3:0) [cytosol]. Na+/Propionate symporter (periplasm), encoded by WP_047003214.1.
- ATP [cytosol] + H2O [cytosol] + L-Prolinylglycine [periplasm] -> ADP [cytosol] + H+ [cytosol] + Phosphate [cytosol] + L-Prolinylglycine [cytosol]. L-Prolinylglycine (Pro-Gly) transport via ABC system (periplasm), no gene assigned.
- H+ [periplasm] + L-Proline [periplasm] <-> H+ [cytosol] + L-Proline [cytosol]. L-proline reversible transport via proton symport (periplasm), encoded by WP_047002947.1.
- Sodium [periplasm] + L-Proline [periplasm] -> Sodium [cytosol] + L-Proline [cytosol]. Na+/Proline-L symporter (periplasm), encoded by WP_047003214.1.
- ATP [cytosol] + H2O [cytosol] + Salmochelin-S4 [cytosol] -> ADP [cytosol] + H+ [cytosol] + Phosphate [cytosol] + Salmochelin-S4 [periplasm]. Salmochelin S4 transport via ABC system periplasm, encoded by WP_047002343.1.
- ATP [cytosol] + H2O [cytosol] + Taurine [periplasm] -> ADP [cytosol] + H+ [cytosol] + Phosphate [cytosol] + Taurine [cytosol]. Taurine transport via ABC system (periplasm) (EC 3.6.3.36), no gene assigned.
- H+ [periplasm] + 4-Hydroxybenzoate [periplasm] <-> 4-Hydroxybenzoate [cytosol] + H+ [cytosol]. UHBZ1t LPAREN pp RPAREN, no gene assigned.
- H+ [periplasm] + Vanillate [periplasm] <-> H+ [cytosol] + Vanillate [cytosol]. Vanillateproton symport transport, encoded by WP_047004577.1.
- D-Carnitine [periplasm] + H+ [periplasm] <-> D-Carnitine [cytosol] + H+ [cytosol]. D-carnitine outward transport (H+ antiport), encoded by WP_047002947.1.
- D-Carnitine [cytosol] + L-Carnitine [periplasm] -> L-Carnitine [cytosol] + D-Carnitine [periplasm]. L-carnitine/D-carnitine antiporter (periplasm), no gene assigned.
- ATP [cytosol] + H2O [cytosol] + L-Cysteine [periplasm] -> ADP [cytosol] + L-Cysteine [cytosol] + H+ [cytosol] + Phosphate [cytosol]. L-cysteine uptake via ABC system (periplasm) (EC 3.6.3.21), no gene assigned.
- L-Cysteine [cytosol] -> L-Cysteine [periplasm]. L-cysteine export via facilitated transport, encoded by WP_047004038.1.
- H+ [periplasm] + D Arabinose [periplasm] -> H+ [cytosol] + D Arabinose [cytosol]. D-arabinose transport via proton symport (periplasm), no gene assigned.
- H+ [periplasm] + D Arabinose [cytosol] -> H+ [cytosol] + D Arabinose [periplasm]. D-arabinose transport via proton antiport (periplasm), encoded by WP_047004318.1.
- H+ [cytosol] + Indole [cytosol] -> H+ [periplasm] + Indole [periplasm]. Indole transport via proton symport, irreversible (periplasm), encoded by WP_082125068.1 or (WP_047004747.1 and WP_082125068.1) or (WP_047003956.1 and WP_047004747.1 and WP_082125068.1).
- H+ [periplasm] + Indole [periplasm] <-> H+ [cytosol] + Indole [cytosol]. Indole transport via proton symport, reversible (periplasm), no gene assigned.
- 2 H+ [periplasm] + Succinate [periplasm] -> 2 H+ [cytosol] + Succinate [cytosol]. Succinate transport via proton symport (2 H) (periplasm), encoded by WP_047004752.1.
- Succinate [cytosol] + H+ [periplasm] -> H+ [cytosol] + Succinate [periplasm]. Succinate transport out via proton antiport (periplasm), no gene assigned.
- L-Threonine [cytosol] + H+ [periplasm] -> H+ [cytosol] + L-Threonine [periplasm]. L-threonine efflux transport via proton antiport (periplasm), encoded by WP_047004870.1.
- H+ [periplasm] + L-Threonine [periplasm] <-> H+ [cytosol] + L-Threonine [cytosol]. L-threonine reversible transport via proton symport (periplasm), no gene assigned.